One subsystem of Gut microbiome atlas model msp_1163, a genome-scale metabolic model of unclassified Ruminococcaceae (metagenomic species pangenome msp_1163): 10 reactions.
The model file names no subsystems; reactions are grouped by the subsystem or pathway that their identifiers have in BiGG, VMH, KEGG or MetaCyc, so a group may be only a fragment of its pathway.

1. Glycerol:NAD+ oxidoreductase, EC 1.1.1.1, 1.1.1.2, 1.1.1.21, 1.1.1.72
   NADH + H+ + D-Glyceraldehyde -> NAD + Glycerol  (cytosol)

2. ATP:glycerol 3-phosphotransferase, EC 2.7.1.30
   ATP + Glycerol -> ADP + Glycerol-3-phosphate  (cytosol)

3. acyl-CoA:sn-glycerol-3-phosphate 1-O-acyltransferase, EC 2.3.1.15
   Glycerol-3-phosphate + Acyl-CoA -> CoA + 1-Acyl-sn-glycerol 3-phosphate  (cytosol)

4. 1-acylglycerol-3-phosphate O-acyltransferase, EC 2.3.1.51
   1-Acyl-sn-glycerol 3-phosphate + Acyl-CoA -> CoA + 1,2-diacyl-sn-glycerol 3-phosphate  (cytosol)

5. Glycerol:NADP+ oxidoreductase, EC 1.1.1.1, 1.1.1.2, 1.1.1.21, 1.1.1.72
   NADPH + H+ + D-Glyceraldehyde -> NADP + Glycerol  (cytosol)

6. Phosphatidylglycerol:membrane-derived-oligosaccharide-D-glucose, EC 2.7.8.20
   Phosphatidylglycerol + Diglucosyl-diacylglycerol <-> 1,2-Diacyl-sn-glycerol + Glycerophosphoglycoglycerolipid  (cytosol)

7. ATP:1,2-diacylglycerol 3-phosphotransferase, EC 2.7.1.107
   ATP + 1,2-Diacyl-sn-glycerol -> ADP + 1,2-diacyl-sn-glycerol 3-phosphate  (cytosol)

8. 1,2-Diacyl-sn-glycerol acylhydrolase, EC 3.1.1.3, 3.1.1.79
   H2O + 1,2-Diacyl-sn-glycerol -> Carboxylic acid + H+ + Glyceride  (cytosol)

9. Glycerol-ester acylhydrolase, EC 3.1.1.23, 3.1.1.79
   H2O + Glyceride -> Carboxylic acid + H+ + Glycerol  (cytosol)

10. Digalactosyl-diacylglycerol galactohydrolase, EC 3.2.1.22
   H2O + DGDG -> Galactose + MGDG  (cytosol)

Subsystem: Glycerolipid metabolism